# Arginine and proline metabolism - Agrobacterium radiobacter
KEGG pathway arai00330
Organism: Agrobacterium radiobacter (Prokaryotes > Bacteria > Alphaproteobacteria > Agrobacterium)
Genes are placed on KEGG's reference pathway by orthology. The organism may not use every step.
Only part of this genome's gene assignments is listed here.
Class: Metabolism > Amino acid metabolism

## Polyamine biosynthesis, arginine => ornithine => putrescine (module M00134, complete in this genome)
1. L-Arginine => L-Ornithine. L-Arginine + H2O <=> L-Ornithine + Urea (R00551, EC 3.5.3.1). Catalysed by arginase: rocF (ACN9MK_18125).
2. L-Ornithine => Putrescine. L-Ornithine <=> Putrescine + CO2 (R00670, EC 4.1.1.17). Catalysed by ornithine decarboxylase: odc2 (ACN9MK_22930).

## Proline degradation, proline => glutamate (module M00970, complete in this genome)
1. L-Proline => (S)-1-Pyrroline-5-carboxylate. L-Proline + Quinone <=> (S)-1-Pyrroline-5-carboxylate + Hydroquinone (R01253, EC 1.5.5.2). Catalysed by RHH-type transcriptional regulator, proline utilization regulon repressor / proline dehydrogenase / delta 1-pyrroline-5-carboxylate dehydrogenase: putA (ACN9MK_17390).
2. (S)-1-Pyrroline-5-carboxylate <=> L-Glutamate 5-semialdehyde. L-Glutamate 5-semialdehyde <=> (S)-1-Pyrroline-5-carboxylate + H2O (R03314). Non-enzymatic.
3. L-Glutamate 5-semialdehyde => L-Glutamate. L-Glutamate 5-semialdehyde + NADP+ + H2O <=> L-Glutamate + NADPH + H+ (R13148, EC 1.2.1.88). Catalysed by RHH-type transcriptional regulator, proline utilization regulon repressor / proline dehydrogenase / delta 1-pyrroline-5-carboxylate dehydrogenase: putA.

## Proline biosynthesis, glutamate => proline (module M00015, partly present)
1. L-Glutamate => L-Glutamyl 5-phosphate. ATP + L-Glutamate <=> ADP + L-Glutamyl 5-phosphate (R00239, EC 2.7.2.11). Catalysed by glutamate 5-kinase: proB (ACN9MK_12325).
2. L-Glutamyl 5-phosphate => L-Glutamate 5-semialdehyde. Reaction R03313.
3. L-Glutamate 5-semialdehyde <=> (S)-1-Pyrroline-5-carboxylate. L-Glutamate 5-semialdehyde <=> (S)-1-Pyrroline-5-carboxylate + H2O (R03314). Non-enzymatic.
4. (S)-1-Pyrroline-5-carboxylate <=> L-Proline. L-Proline + NADP+ <=> (S)-1-Pyrroline-5-carboxylate + NADPH + H+ (R01251, EC 1.5.1.2). Catalysed by pyrroline-5-carboxylate reductase: proC (ACN9MK_09325).

## Further reactions
Agmatine => Putrescine. Agmatine + H2O <=> Putrescine + Urea (R01157, EC 3.5.3.11). Catalysed by agmatinase: speB (ACN9MK_04755).
gamma-L-Glutamylputrescine => gamma-Glutamyl-gamma-aminobutyraldehyde. gamma-L-Glutamylputrescine + H2O + Oxygen <=> gamma-Glutamyl-gamma-aminobutyraldehyde + Ammonia + Hydrogen peroxide (R07415, EC 1.4.3.-). Catalysed by gamma-glutamylputrescine oxidase: ACN9MK_01190.
(S)-1-Pyrroline-5-carboxylate <=> L-Proline. L-Proline + NAD+ <=> (S)-1-Pyrroline-5-carboxylate + NADH + H+ (R01248, EC 1.5.1.2). Catalysed by pyrroline-5-carboxylate reductase: proC.
Carboxyspermidine => Spermidine. Carboxyspermidine <=> Spermidine + CO2 (R09081, EC 4.1.1.96). Catalysed by carboxynorspermidine decarboxylase: nspC (ACN9MK_17335).
N-Methylhydantoin <=> N-Carbamoylsarcosine. ATP + N-Methylhydantoin + 2 H2O <=> ADP + Orthophosphate + N-Carbamoylsarcosine (R03187, EC 3.5.2.14). Catalysed by N-methylhydantoinase A: ACN9MK_05850.
L-Glutamate 5-semialdehyde => L-Glutamate. L-Glutamate 5-semialdehyde + NAD+ + H2O <=> L-Glutamate + NADH + H+ (R00245, EC 1.2.1.88). Catalysed by RHH-type transcriptional regulator, proline utilization regulon repressor / proline dehydrogenase / delta 1-pyrroline-5-carboxylate dehydrogenase: putA.
(S)-1-Pyrroline-5-carboxylate => L-Glutamate. (S)-1-Pyrroline-5-carboxylate + NAD+ + 2 H2O <=> L-Glutamate + NADH + H+ (R00707, EC 1.2.1.88). Catalysed by RHH-type transcriptional regulator, proline utilization regulon repressor / proline dehydrogenase / delta 1-pyrroline-5-carboxylate dehydrogenase: putA.
L-1-Pyrroline-3-hydroxy-5-carboxylate => Hydroxyproline. Hydroxyproline + NAD+ <=> L-1-Pyrroline-3-hydroxy-5-carboxylate + NADH + H+ (R03291, EC 1.5.1.2). Catalysed by pyrroline-5-carboxylate reductase: proC.
L-1-Pyrroline-3-hydroxy-5-carboxylate => Hydroxyproline. Hydroxyproline + NADP+ <=> L-1-Pyrroline-3-hydroxy-5-carboxylate + NADPH + H+ (R03293, EC 1.5.1.2). Catalysed by pyrroline-5-carboxylate reductase: proC.
L-4-Hydroxyglutamate semialdehyde => L-erythro-4-Hydroxyglutamate. L-erythro-4-Hydroxyglutamate + NADH + H+ <=> L-4-Hydroxyglutamate semialdehyde + NAD+ + H2O (R05051, EC 1.2.1.88). Catalysed by RHH-type transcriptional regulator, proline utilization regulon repressor / proline dehydrogenase / delta 1-pyrroline-5-carboxylate dehydrogenase: putA.
L-erythro-4-Hydroxyglutamate => (4R)-4-Hydroxy-2-oxoglutarate. L-erythro-4-Hydroxyglutamate + 2-Oxoglutarate <=> (4R)-4-Hydroxy-2-oxoglutarate + L-Glutamate (R05052, EC 2.6.1.1). Catalysed by aspartate aminotransferase: ACN9MK_19550.
L-erythro-4-Hydroxyglutamate => (4R)-4-Hydroxy-2-oxoglutarate. D-Aspartate + (4R)-4-Hydroxy-2-oxoglutarate <=> Oxaloacetate + L-erythro-4-Hydroxyglutamate (R05053, EC 2.6.1.21). Catalysed by D-alanine transaminase: ACN9MK_10955.
L-1-Pyrroline-3-hydroxy-5-carboxylate => L-erythro-4-Hydroxyglutamate. L-1-Pyrroline-3-hydroxy-5-carboxylate + NAD+ + 2 H2O <=> L-erythro-4-Hydroxyglutamate + NADH + H+ (R04444, EC 1.2.1.88). Catalysed by RHH-type transcriptional regulator, proline utilization regulon repressor / proline dehydrogenase / delta 1-pyrroline-5-carboxylate dehydrogenase: putA.
L-1-Pyrroline-3-hydroxy-5-carboxylate => L-erythro-4-Hydroxyglutamate. L-1-Pyrroline-3-hydroxy-5-carboxylate + NADP+ + 2 H2O <=> L-erythro-4-Hydroxyglutamate + NADPH + H+ (R04445, EC 1.2.1.88). Catalysed by RHH-type transcriptional regulator, proline utilization regulon repressor / proline dehydrogenase / delta 1-pyrroline-5-carboxylate dehydrogenase: putA.
Peptide => L-Proline. Peptide + H2O <=> L-Proline + Peptide (R00135, EC 3.4.11.5). Catalysed by proline iminopeptidase: pip (ACN9MK_03930).
Carboxynorspermidine => Norspermidine. Carboxynorspermidine <=> Norspermidine + CO2 (R09082, EC 4.1.1.96). Catalysed by carboxynorspermidine decarboxylase: nspC.

## Modules complete in this genome
Polyamine biosynthesis, arginine => ornithine => putrescine (M00134)
Proline degradation, proline => glutamate (M00970)
